# Vesicle trafficking > multi-pathway trafficking regulation > vesicle tethering > HOPS/CORVET tethering complexes > HOPS-specific component VPS39

Organism: Spirodela polyrhiza
Source: MapMan bin assignment (MapMan store resource 545)

Genes assigned to this bin (1):
- spipo4g0086400

Identifier: 22.5.2.9.5
Parent bin: Vesicle trafficking > multi-pathway trafficking regulation > vesicle tethering > HOPS/CORVET tethering complexes
